Organism: Cohnella xylanilytica. Proteins placed by automatic annotation (unreviewed entries).

Sub-pathway: XMP from xanthine
Step 1 of 1: xanthine phosphoribosyltransferase (EC 2.4.2.22). Genes: xpt (H7B90_14665, A0A841U3L0), xpt (H7B90_20635, A0A841U3U9), xpt (H7B90_27675, A0A841UB41)
  XMP + diphosphate = xanthine + 5-phospho-alpha-D-ribose 1-diphosphate [RHEA:10800]

Pathway: XMP biosynthesis via salvage pathway (purine metabolism) in Cohnella xylanilytica.
